Protein biosynthesis > ribosome biogenesis > small ribosomal subunit (SSU) > SSU processome > pre-40S ribosomal subunit nuclear assembly > UtpA module > assembly factor (UTP4/PCN)
Salvia bowleyana, MapMan bin assignment (PLAZA 5.0)

Identifier: 17.1.3.2.1.2.1
Parent bin: Protein biosynthesis > ribosome biogenesis > small ribosomal subunit (SSU) > SSU processome > pre-40S ribosomal subunit nuclear assembly > UtpA module

Genes assigned to this bin (1):
- SalBow2G1921
